Protein lipoylation via exogenous pathway in Polarella glacialis

Class: Protein modification. Proteins placed by automatic annotation (unreviewed entries).

Sub-pathway: protein N(6)-(lipoyl)lysine from lipoate
Step 1 of 2: lipoate--protein ligase (EC 6.3.1.20). Genes: PGLA1383_LOCUS22036 (A0A813EVK7), PGLA1383_LOCUS56294 (A0A813HTF2)
  L-lysyl-[lipoyl-carrier protein] + (R)-lipoate + ATP = N(6)-[(R)-lipoyl]-L-lysyl-[lipoyl-carrier protein] + AMP + diphosphate + H(+) [RHEA:49288]

Not placed at a step:
Other members. Genes: PGLA1383_LOCUS50427 (A0A813HAU4)
